Lipoprotein biosynthesis (diacylglyceryl transfer) in Bacillus coahuilensis p1.1.43

Class: Protein modification. Proteins placed by automatic annotation (unreviewed entries).

Member: phosphatidylglycerol--prolipoprotein diacylglyceryl transferase (EC 2.5.1.145). Genes: lgt (Q75_13235, A0A147K5W7)
  L-cysteinyl-[prolipoprotein] + a 1,2-diacyl-sn-glycero-3-phospho-(1'-sn-glycerol) = an S-1,2-diacyl-sn-glyceryl-L-cysteinyl-[prolipoprotein] + sn-glycerol 1-phosphate + H(+) [RHEA:56712]
